A KEGG organism pathway
Organism: Chondromyces crocatus (Prokaryotes > Bacteria > Myxococcota > Chondromyces)
Genes are placed on KEGG's reference pathway by orthology. The organism may not use every step.

Reactions:
  dTDP-glucose => dTDP-4-oxo-6-deoxy-D-glucose. dTDP-glucose <=> dTDP-4-oxo-6-deoxy-D-glucose + H2O (R06513, EC 4.2.1.46). Catalysed by dTDP-glucose 4,6-dehydratase: rfbB (CMC5_012520).

Other genes on the map:
  CMC5_053840: tryptophan halogenase [K16431; EC 1.14.19.-]
  CMC5_053240: tryptophan halogenase [K16431; EC 1.14.19.-]

The pathway described above: Biosynthesis of vancomycin group antibiotics - Chondromyces crocatus
KEGG pathway ccro01055
Class: Metabolism > Metabolism of terpenoids and polyketides
